Organism: Virgibacillus halodenitrificans Bac324, genome GCF_003667805.1 (Bacilli); 10 of 16 orthologous groups of one pathway present.

- RsmA, 16S rRNA A1518 and A1519 N6-dimethyltransferase RsmA/KsgA/DIM1 (COG0030; EC 2.1.1.182): D9778_RS15505 (WP_121615963.1, 292 aa)
  adenosine(1518)/adenosine(1519) in 16S rRNA + 4 S-adenosyl-L-methionine = N(6)-dimethyladenosine(1518)/N(6)-dimethyladenosine(1519) in 16S rRNA + 4 S-adenosyl-L-homocysteine + 4 H(+)
- RsmB, 16S rRNA C967 or C1407 C5-methylase, RsmB/RsmF family (COG0144; EC 2.1.1.176): D9778_RS04175 (WP_121614933.1, 449 aa)
  cytidine(967) in 16S rRNA + S-adenosyl-L-methionine = 5-methylcytidine(967) in 16S rRNA + S-adenosyl-L-homocysteine + H(+)
- RsmC, 16S rRNA G1207 or 23S rRNA G1835 methylase RsmC/RlmG (COG2813; EC 2.1.1.172;EC 2.1.1.174): D9778_RS15130 (WP_162985652.1, 200 aa)
  guanosine(1207) in 16S rRNA + S-adenosyl-L-methionine = N(2)-methylguanosine(1207) in 16S rRNA + S-adenosyl-L-homocysteine + H(+); guanosine(1835) in 23S rRNA + S-adenosyl-L-methionine = N(2)-methylguanosine(1835) in 23S rRNA + S-adenosyl-L-homocysteine + H(+)
- RsmD, 16S rRNA G966 N2-methylase RsmD (COG0742; EC 2.1.1.171): D9778_RS03885 (WP_233879136.1, 185 aa)
  guanosine(966) in 16S rRNA + S-adenosyl-L-methionine = N(2)-methylguanosine(966) in 16S rRNA + S-adenosyl-L-homocysteine + H(+)
- RsmG, 16S rRNA G527 N7-methylase RsmG (COG0357; EC 2.1.1.170): D9778_RS15840 (WP_121615978.1, 238 aa)
  guanosine(527) in 16S rRNA + S-adenosyl-L-methionine = N(7)-methylguanosine(527) in 16S rRNA + S-adenosyl-L-homocysteine
- RmsH, 16S rRNA C1402 N4-methylase RsmH (COG0275; EC 2.1.1.199): D9778_RS03065 (WP_060681800.1, 187 aa), D9778_RS03955 (WP_172675284.1, 325 aa)
  cytidine(1402) in 16S rRNA + S-adenosyl-L-methionine = N(4)-methylcytidine(1402) in 16S rRNA + S-adenosyl-L-homocysteine + H(+)
- RsmI, 16S rRNA C1402 (ribose-2'-O) methylase RsmI (COG0313; EC 2.1.1.198): D9778_RS15535 (WP_121615964.1, 293 aa)
  cytidine(1402) in 16S rRNA + S-adenosyl-L-methionine = 2'-O-methylcytidine(1402) in 16S rRNA + S-adenosyl-L-homocysteine + H(+)
- RimM, 16S rRNA maturation factor RimM (COG0806): D9778_RS04315 (WP_019376493.1, 171 aa)
- RsuA, 16S rRNA U516 or 23S rRNA U2605 pseudouridylate synthase RsuA (COG1187; EC 5.4.99.19): D9778_RS05645 (WP_121615010.1, 245 aa), D9778_RS07720 (WP_060679264.1, 240 aa)
  uridine(516) in 16S rRNA = pseudouridine(516) in 16S rRNA
- YbeY, 16S rRNA maturation RNase YbeY (COG0319): D9778_RS06365 (WP_121615060.1, 154 aa)
Not found in this genome: RsmE (COG1385), IMP4 (COG2136), Nop10 (COG2260), Tsr3 (COG2042), GAR1 (COG3277), RlmE (COG0293)

Pathway or system: 16S rRNA modification.
